Chorismate biosynthesis in Cellulomonas persica

Class: Metabolic intermediate biosynthesis. Proteins placed by automatic annotation (unreviewed entries).

Sub-pathway: chorismate from D-erythrose 4-phosphate and phosphoenolpyruvate
Step 1 of 7: 3-deoxy-7-phosphoheptulonate synthase (EC 2.5.1.54). Genes: CPE01_03860 (A0A510UPQ9)
  D-erythrose 4-phosphate + phosphoenolpyruvate + H2O = 7-phospho-2-dehydro-3-deoxy-D-arabino-heptonate + phosphate [RHEA:14717]
Step 2 of 7: 3-dehydroquinate synthase (EC 4.2.3.4). Genes: aroB (CPE01_29170, A0A510UWW7)
  7-phospho-2-dehydro-3-deoxy-D-arabino-heptonate = 3-dehydroquinate + phosphate [RHEA:21968]
Step 3 of 7: 3-dehydroquinate dehydratase (EC 4.2.1.10). Genes: aroQ (CPE01_29160, A0A510UWW3)
  3-dehydroquinate = 3-dehydroshikimate + H2O [RHEA:21096]
Step 5 of 7: shikimate kinase (EC 2.7.1.71). Genes: aroK (CPE01_29180, A0A510V254)
  shikimate + ATP = 3-phosphoshikimate + ADP + H(+) [RHEA:13121]
Step 6 of 7: 3-phosphoshikimate 1-carboxyvinyltransferase (EC 2.5.1.19). Genes: aroA1 (CPE01_02880, A0A510UUS1)
  3-phosphoshikimate + phosphoenolpyruvate = 5-O-(1-carboxyvinyl)-3-phosphoshikimate + phosphate [RHEA:21256]
Step 7 of 7: chorismate synthase (EC 4.2.3.5). Genes: aroC (CPE01_29200, A0A510UWX4)
  5-O-(1-carboxyvinyl)-3-phosphoshikimate = chorismate + phosphate [RHEA:21020]
